Organism: Mucuna pruriens. Proteins placed by automatic annotation (unreviewed entries).

Sub-pathway: UMP from uridine
Step 1 of 1: uridine/cytidine kinase (EC 2.7.1.48). Genes: UKL5 (CR513_57267, A0A371EDU4), UKL1 (CR513_35001, A0A371G0F8), UKL4 (CR513_34263, A0A371G271)
  uridine + ATP = UMP + ADP + H(+) [RHEA:16825]
  cytidine + ATP = CMP + ADP + H(+) [RHEA:24674]
Step 1 of 1: uridine/cytidine kinase (EC 2.7.1.48). Genes: UKL1 (CR513_46192, A0A371F720)
  cytidine + ATP = CMP + ADP + H(+) [RHEA:24674]
  uridine + ATP = UMP + ADP + H(+) [RHEA:16825]

Pathway: UMP biosynthesis via salvage pathway (pyrimidine metabolism) in Mucuna pruriens.
